EMBL GEMs Halomonas elongata HEK1: Glycerophospholipid metabolism (part 1 of 2)
Organism: Halomonas elongata HEK1
166 reactions and 18 genes.
The model file names no subsystems; reactions are grouped by the subsystem or pathway that their identifiers have in BiGG, VMH, KEGG or MetaCyc, so a group may be only a fragment of its pathway.

1. Acyl-(acyl carrier protein):phosphate acyltransferase (C12:0) (ACPPAT120)
   Dodecanoyl-ACP (n-C12:0ACP) + H+ + Phosphate -> Acyl carrier protein + Dodecanoly-phosphate (n-C12:0)  (cytosol)
   Genes: WP_013331752.1 and WP_013331755.1

2. Acyl-phosphate:glycerol-3-phosphate acyltransferase (C12:0) (APG3PAT120)
   Dodecanoly-phosphate (n-C12:0) + Glycerol 3-phosphate -> 1-dodecanoyl-sn-glycerol 3-phosphate + H+ + Phosphate  (cytosol)
   Genes: WP_065241984.1

3. 1-tetradecanoyl-sn-glycerol 3-phosphate O-acyltransferase (n-C12:0) (AGPAT120), EC 2.3.1.51
   1-dodecanoyl-sn-glycerol 3-phosphate + Dodecanoyl-ACP (n-C12:0ACP) -> Acyl carrier protein + 1,2-didodecanoyl-sn-glycerol 3-phosphate  (cytosol)

4. CDP-diacylglycerol synthetase (n-C12:0) (DASYN120), EC 2.7.7.41
   CTP + H+ + 1,2-didodecanoyl-sn-glycerol 3-phosphate -> CDP-1,2-didodecanoylglycerol + Diphosphate  (cytosol)
   Genes: WP_065241565.1

5. Phosphatidylglycerol synthase (n-C12:0) (PGSA120), EC 2.7.8.5
   CDP-1,2-didodecanoylglycerol + Glycerol 3-phosphate -> CMP + H+ + Phosphatidylglycerophosphate (didodecanoyl, n-C12:0)  (cytosol)
   Genes: WP_013332568.1

6. Phosphatidylglycerol phosphate phosphatase (n-C14:0) (PGPP120), EC 3.1.3.27
   H2O + Phosphatidylglycerophosphate (didodecanoyl, n-C12:0) -> Phosphatidylglycerol (didodecanoyl, n-C12:0) + Phosphate  (cytosol)
   Genes: WP_013333342.1 or WP_065240986.1

7. Phosphatidylserine syntase (n-C12:0) (PSSA120), EC 2.7.8.8
   CDP-1,2-didodecanoylglycerol + L-Serine -> CMP + H+ + Phosphatidylserine (didodecanoyl, n-C12:0)  (cytosol)
   Genes: WP_013331093.1

8. Phosphatidylserine decarboxylase (n-C12:0) (PSD120), EC 4.1.1.65
   H+ + Phosphatidylserine (didodecanoyl, n-C12:0) -> CO2 + Phosphatidylethanolamine (didodecanoyl, n-C12:0)  (cytosol)
   Genes: WP_065240933.1

9. Phosphatidate phosphatase (n-C12:0) (PAPA120)
   H2O + 1,2-didodecanoyl-sn-glycerol 3-phosphate -> 1,2-Diacyl-sn-glycerol (didodecanoyl, n-C12:0) + Phosphate  (cytosol)

10. Diacylglycerol kinase (n-C12:0) (DAGK120)
   1,2-Diacyl-sn-glycerol (didodecanoyl, n-C12:0) + ATP -> ADP + H+ + 1,2-didodecanoyl-sn-glycerol 3-phosphate  (cytosol)
   Genes: WP_013333733.1

11. Acylphosphatase (C12:0) (APH120)
   Dodecanoly-phosphate (n-C12:0) + H2O -> Dodecanoate (n-C12:0) + 2 H+ + Phosphate  (cytosol)
   Genes: WP_013332309.1

12. 2-acyl-glycerophospho-ethanolamine acyltransferase (n-C12:0) (2AGPEAT120)
   2-Acyl-sn-glycero-3-phosphoethanolamine (n-C12:0) + ATP + Dodecanoate (n-C12:0) -> AMP + Phosphatidylethanolamine (didodecanoyl, n-C12:0) + Diphosphate  (cytosol)
   Genes: WP_049786308.1

13. 2-acyl-glycerophospho-glycerol acyltransferase (n-C12:0) (2AGPGAT120)
   2-Acyl-sn-glycero-3-phosphoglycerol (n-C12:0) + ATP + Dodecanoate (n-C12:0) -> AMP + Phosphatidylglycerol (didodecanoyl, n-C12:0) + Diphosphate  (cytosol)
   Genes: WP_049786308.1

14. Acyl-(acyl carrier protein):phosphate acyltransferase (C14:0) (ACPPAT140)
   H+ + Myristoyl-ACP (n-C14:0ACP) + Phosphate -> Acyl carrier protein + Tetradecanoyl-phosphate (n-C14:0)  (cytosol)
   Genes: WP_013331752.1 and WP_013331755.1

15. Acyl-phosphate:glycerol-3-phosphate acyltransferase (C14:0) (APG3PAT140)
   Glycerol 3-phosphate + Tetradecanoyl-phosphate (n-C14:0) -> 1-tetradecanoyl-sn-glycerol 3-phosphate + H+ + Phosphate  (cytosol)
   Genes: WP_065241984.1

16. 1-tetradecanoyl-sn-glycerol 3-phosphate O-acyltransferase (n-C14:0) (AGPAT140), EC 2.3.1.51
   1-tetradecanoyl-sn-glycerol 3-phosphate + Myristoyl-ACP (n-C14:0ACP) -> Acyl carrier protein + 1,2-ditetradecanoyl-sn-glycerol 3-phosphate  (cytosol)

17. CDP-diacylglycerol synthetase (n-C14:0) (DASYN140), EC 2.7.7.41
   CTP + H+ + 1,2-ditetradecanoyl-sn-glycerol 3-phosphate -> CDP-1,2-ditetradecanoylglycerol + Diphosphate  (cytosol)
   Genes: WP_065241565.1

18. Phosphatidylglycerol synthase (n-C14:0) (PGSA140)
   CDP-1,2-ditetradecanoylglycerol + Glycerol 3-phosphate -> CMP + H+ + Phosphatidylglycerophosphate (ditetradecanoyl, n-C14:0)  (cytosol)
   Genes: WP_013332568.1

19. Phosphatidylglycerol phosphate phosphatase (n-C14:0) (PGPP140)
   H2O + Phosphatidylglycerophosphate (ditetradecanoyl, n-C14:0) -> Phosphatidylglycerol (ditetradecanoyl, n-C14:0) + Phosphate  (cytosol)
   Genes: WP_065240986.1

20. Phosphatidylserine syntase (n-C14:0) (PSSA140)
   CDP-1,2-ditetradecanoylglycerol + L-Serine -> CMP + H+ + Phosphatidylserine (ditetradecanoyl, n-C14:0)  (cytosol)

21. Phosphatidylserine decarboxylase (n-C14:0) (PSD140)
   H+ + Phosphatidylserine (ditetradecanoyl, n-C14:0) -> CO2 + Phosphatidylethanolamine (ditetradecanoyl, n-C14:0)  (cytosol)

22. Phosphatidate phosphatase (n-C14:0) (PAPA140)
   H2O + 1,2-ditetradecanoyl-sn-glycerol 3-phosphate -> 1,2-Diacyl-sn-glycerol (ditetradecanoyl, n-C14:0) + Phosphate  (cytosol)

23. Diacylglycerol kinase (n-C14:0) (DAGK140)
   1,2-Diacyl-sn-glycerol (ditetradecanoyl, n-C14:0) + ATP -> ADP + H+ + 1,2-ditetradecanoyl-sn-glycerol 3-phosphate  (cytosol)
   Genes: WP_013333733.1

24. Acylphosphatase (C14:0) (APH140)
   H2O + Tetradecanoyl-phosphate (n-C14:0) -> 2 H+ + Phosphate + Tetradecanoate (n-C14:0)  (cytosol)
   Genes: WP_013332309.1

25. 2-acyl-glycerophospho-ethanolamine acyltransferase (n-C14:0) (2AGPEAT140)
   2-Acyl-sn-glycero-3-phosphoethanolamine (n-C14:0) + ATP + Tetradecanoate (n-C14:0) -> AMP + Phosphatidylethanolamine (ditetradecanoyl, n-C14:0) + Diphosphate  (cytosol)
   Genes: WP_049786308.1

26. 2-acyl-glycerophospho-glycerol acyltransferase (n-C14:0) (2AGPGAT140)
   2-Acyl-sn-glycero-3-phosphoglycerol (n-C14:0) + ATP + Tetradecanoate (n-C14:0) -> AMP + Phosphatidylglycerol (ditetradecanoyl, n-C14:0) + Diphosphate  (cytosol)
   Genes: WP_049786308.1

27. Acyl-(acyl carrier protein):phosphate acyltransferase (C14:1) (ACPPAT141)
   H+ + Phosphate + Cis-tetradec-7-enoyl-[acyl-carrier protein] (n-C14:1) -> Acyl carrier protein + Tetradecanoyl-phosphate (n-C14:1)  (cytosol)
   Genes: WP_013331752.1 and WP_013331755.1

28. Acyl-phosphate:glycerol-3-phosphate acyltransferase (C14:1) (APG3PAT141)
   Glycerol 3-phosphate + Tetradecanoyl-phosphate (n-C14:1) -> 1-tetradec-7-enoyl-sn-glycerol 3-phosphate + H+ + Phosphate  (cytosol)
   Genes: WP_065241984.1

29. 1-tetradec-7-enoyl-sn-glycerol 3-phosphate O-acyltransferase (n-C14:1) (AGPAT141), EC 2.3.1.51
   1-tetradec-7-enoyl-sn-glycerol 3-phosphate + Cis-tetradec-7-enoyl-[acyl-carrier protein] (n-C14:1) -> Acyl carrier protein + 1,2-ditetradec-7-enoyl-sn-glycerol 3-phosphate  (cytosol)

30. CDP-diacylglycerol synthetase (n-C14:1) (DASYN141), EC 2.7.7.41
   CTP + H+ + 1,2-ditetradec-7-enoyl-sn-glycerol 3-phosphate -> CDP-1,2-ditetradec-7-enoylglycerol + Diphosphate  (cytosol)
   Genes: WP_065241565.1

31. Phosphatidylglycerol synthase (n-C14:1) (PGSA141)
   CDP-1,2-ditetradec-7-enoylglycerol + Glycerol 3-phosphate -> CMP + H+ + Phosphatidylglycerophosphate (ditetradec-7-enoyl, n-C14:1)  (cytosol)
   Genes: WP_013332568.1

32. Phosphatidylglycerol phosphate phosphatase (n-C14:1) (PGPP141)
   H2O + Phosphatidylglycerophosphate (ditetradec-7-enoyl, n-C14:1) -> Phosphatidylglycerol (ditetradec-7-enoyl, n-C14:1) + Phosphate  (cytosol)
   Genes: WP_065240986.1

33. Phosphatidylserine syntase (n-C14:1) (PSSA141)
   CDP-1,2-ditetradec-7-enoylglycerol + L-Serine -> CMP + H+ + Phosphatidylserine (ditetradec-7-enoyl, n-C14:1)  (cytosol)

34. Phosphatidylserine decarboxylase (n-C14:1) (PSD141)
   H+ + Phosphatidylserine (ditetradec-7-enoyl, n-C14:1) -> CO2 + Phosphatidylethanolamine (ditetradec-7-enoyl, n-C14:1)  (cytosol)

35. Phosphatidate phosphatase (n-C14:1) (PAPA141)
   H2O + 1,2-ditetradec-7-enoyl-sn-glycerol 3-phosphate -> 1,2-Diacyl-sn-glycerol (ditetradec-7-enoyl, n-C14:1) + Phosphate  (cytosol)

36. Diacylglycerol kinase (n-C14:1) (DAGK141)
   1,2-Diacyl-sn-glycerol (ditetradec-7-enoyl, n-C14:1) + ATP -> ADP + H+ + 1,2-ditetradec-7-enoyl-sn-glycerol 3-phosphate  (cytosol)
   Genes: WP_013333733.1

37. Acylphosphatase (C14:1) (APH141)
   H2O + Tetradecanoyl-phosphate (n-C14:1) -> 2 H+ + Phosphate + Tetradecenoate (n-C14:1)  (cytosol)
   Genes: WP_013332309.1

38. 2-acyl-glycerophospho-ethanolamine acyltransferase (n-C14:1) (2AGPEAT141)
   2-Acyl-sn-glycero-3-phosphoethanolamine (n-C14:1) + ATP + Tetradecenoate (n-C14:1) -> AMP + Phosphatidylethanolamine (ditetradec-7-enoyl, n-C14:1) + Diphosphate  (cytosol)
   Genes: WP_049786308.1

39. 2-acyl-glycerophospho-glycerol acyltransferase (n-C14:1) (2AGPGAT141)
   2-Acyl-sn-glycero-3-phosphoglycerol (n-C14:1) + ATP + Tetradecenoate (n-C14:1) -> AMP + Phosphatidylglycerol (ditetradec-7-enoyl, n-C14:1) + Diphosphate  (cytosol)
   Genes: WP_049786308.1

40. Acyl-(acyl carrier protein):phosphate acyltransferase (C16:0) (ACPPAT160)
   H+ + Palmitoyl-ACP (n-C16:0ACP) + Phosphate -> Acyl carrier protein + Hexadecanoyl-phosphate (n-C16:0)  (cytosol)
   Genes: WP_013331752.1 and WP_013331755.1

41. Acyl-phosphate:glycerol-3-phosphate acyltransferase (C16:0) (APG3PAT160)
   Glycerol 3-phosphate + Hexadecanoyl-phosphate (n-C16:0) -> 1-hexadecanoyl-sn-glycerol 3-phosphate + H+ + Phosphate  (cytosol)
   Genes: WP_065241984.1

42. 1-hexadecanoyl-sn-glycerol 3-phosphate O-acyltransferase (n-C16:0) (AGPAT160), EC 2.3.1.51
   1-hexadecanoyl-sn-glycerol 3-phosphate + Palmitoyl-ACP (n-C16:0ACP) -> Acyl carrier protein + 1,2-dihexadecanoyl-sn-glycerol 3-phosphate  (cytosol)

43. CDP-diacylglycerol synthetase (n-C16:0) (DASYN160), EC 2.7.7.41
   CTP + H+ + 1,2-dihexadecanoyl-sn-glycerol 3-phosphate -> CDP-1,2-dihexadecanoylglycerol + Diphosphate  (cytosol)
   Genes: WP_065241565.1

44. CDPPT160
   CDP-1,2-dihexadecanoylglycerol + Myo-Inositol -> CMP + H+ + Phosphatidyl 1D myo inositol  (cytosol)

45. Phosphatidylglycerol synthase (n-C16:0) (PGSA160), EC 2.7.8.5
   CDP-1,2-dihexadecanoylglycerol + Glycerol 3-phosphate -> CMP + H+ + Phosphatidylglycerophosphate (dihexadecanoyl, n-C16:0)  (cytosol)
   Genes: WP_013332568.1

46. Phosphatidylglycerol phosphate phosphatase (n-C16:0) (PGPP160), EC 3.1.3.27
   H2O + Phosphatidylglycerophosphate (dihexadecanoyl, n-C16:0) -> Phosphatidylglycerol (dihexadecanoyl, n-C16:0) + Phosphate  (cytosol)
   Genes: WP_013333342.1 or WP_065240986.1

47. Phosphatidylserine syntase (n-C16:0) (PSSA160), EC 2.7.8.8
   CDP-1,2-dihexadecanoylglycerol + L-Serine -> CMP + H+ + Phosphatidylserine (dihexadecanoyl, n-C16:0)  (cytosol)
   Genes: WP_013331093.1

48. Phosphatidylserine decarboxylase (n-C16:0) (PSD160), EC 4.1.1.65
   H+ + Phosphatidylserine (dihexadecanoyl, n-C16:0) -> CO2 + Phosphatidylethanolamine (dihexadecanoyl, n-C16:0)  (cytosol)
   Genes: WP_065240933.1

49. Acylphosphatase (C16:0) (APH160)
   H2O + Hexadecanoyl-phosphate (n-C16:0) -> 2 H+ + Hexadecanoate (n-C16:0) + Phosphate  (cytosol)
   Genes: WP_013332309.1

50. 2-acyl-glycerophospho-ethanolamine acyltransferase (n-C16:0) (2AGPEAT160), EC 2.3.1.40
   2-Acyl-sn-glycero-3-phosphoethanolamine (n-C16:0) + ATP + Hexadecanoate (n-C16:0) -> AMP + Phosphatidylethanolamine (dihexadecanoyl, n-C16:0) + Diphosphate  (cytosol)
   Genes: WP_049786308.1

51. 2-acyl-glycerophospho-glycerol acyltransferase (n-C16:0) (2AGPGAT160)
   2-Acyl-sn-glycero-3-phosphoglycerol (n-C16:0) + ATP + Hexadecanoate (n-C16:0) -> AMP + Phosphatidylglycerol (dihexadecanoyl, n-C16:0) + Diphosphate  (cytosol)
   Genes: WP_049786308.1

52. Acyl-(acyl carrier protein):phosphate acyltransferase (C16:1) (ACPPAT161)
   H+ + Cis-hexadec-9-enoyl-[acyl-carrier protein] (n-C16:1) + Phosphate -> Acyl carrier protein + Hexadecanoyl-phosphate (n-C16:1)  (cytosol)
   Genes: WP_013331752.1 and WP_013331755.1

53. Acyl-phosphate:glycerol-3-phosphate acyltransferase (C16:1) (APG3PAT161)
   Glycerol 3-phosphate + Hexadecanoyl-phosphate (n-C16:1) -> 1-hexadec-9-enoyl-sn-glycerol 3-phosphate + H+ + Phosphate  (cytosol)
   Genes: WP_065241984.1

54. 1-hexadec-7-enoyl-sn-glycerol 3-phosphate O-acyltransferase (n-C16:1) (AGPAT161), EC 2.3.1.51
   1-hexadec-9-enoyl-sn-glycerol 3-phosphate + Cis-hexadec-9-enoyl-[acyl-carrier protein] (n-C16:1) -> Acyl carrier protein + 1,2-dihexadec-9-enoyl-sn-glycerol 3-phosphate  (cytosol)

55. CDP-diacylglycerol synthetase (n-C16:1) (DASYN161), EC 2.7.7.41
   CTP + H+ + 1,2-dihexadec-9-enoyl-sn-glycerol 3-phosphate -> CDP-1,2-dihexadec-9-enoylglycerol + Diphosphate  (cytosol)
   Genes: WP_065241565.1

56. Phosphatidylglycerol synthase (n-C16:1) (PGSA161), EC 2.7.8.5
   CDP-1,2-dihexadec-9-enoylglycerol + Glycerol 3-phosphate -> CMP + H+ + Phosphatidylglycerophosphate (dihexadec-9-enoyl, n-C16:1)  (cytosol)
   Genes: WP_013332568.1

57. Phosphatidylglycerol phosphate phosphatase (n-C16:1) (PGPP161), EC 3.1.3.27
   H2O + Phosphatidylglycerophosphate (dihexadec-9-enoyl, n-C16:1) -> Phosphatidylglycerol (dihexadec-9-enoyl, n-C16:1) + Phosphate  (cytosol)
   Genes: WP_013333342.1 or WP_065240986.1

58. Phosphatidylserine syntase (n-C16:1) (PSSA161), EC 2.7.8.8
   CDP-1,2-dihexadec-9-enoylglycerol + L-Serine -> CMP + H+ + Phosphatidylserine (dihexadec-9-enoyl, n-C16:1)  (cytosol)
   Genes: WP_013331093.1

59. Phosphatidylserine decarboxylase (n-C16:1) (PSD161), EC 4.1.1.65
   H+ + Phosphatidylserine (dihexadec-9-enoyl, n-C16:1) -> CO2 + Phosphatidylethanolamine (dihexadec-9enoyl, n-C16:1)  (cytosol)
   Genes: WP_065240933.1

60. Phosphatidate phosphatase (n-C16:1) (PAPA161)
   H2O + 1,2-dihexadec-9-enoyl-sn-glycerol 3-phosphate -> 1,2-Diacyl-sn-glycerol (dihexadec-9-enoyl, n-C16:1) + Phosphate  (cytosol)

61. Diacylglycerol kinase (n-C16:1) (DAGK161)
   1,2-Diacyl-sn-glycerol (dihexadec-9-enoyl, n-C16:1) + ATP -> ADP + H+ + 1,2-dihexadec-9-enoyl-sn-glycerol 3-phosphate  (cytosol)
   Genes: WP_013333733.1

62. Acylphosphatase (C16:1) (APH161)
   H2O + Hexadecanoyl-phosphate (n-C16:1) -> 2 H+ + Hexadecenoate (n-C16:1) + Phosphate  (cytosol)
   Genes: WP_013332309.1

63. 2-acyl-glycerophospho-ethanolamine acyltransferase (n-C16:1) (2AGPEAT161)
   2-Acyl-sn-glycero-3-phosphoethanolamine (n-C16:1) + ATP + Hexadecenoate (n-C16:1) -> AMP + Phosphatidylethanolamine (dihexadec-9enoyl, n-C16:1) + Diphosphate  (cytosol)
   Genes: WP_049786308.1

64. 2-acyl-glycerophospho-glycerol acyltransferase (n-C16:1) (2AGPGAT161)
   2-Acyl-sn-glycero-3-phosphoglycerol (n-C16:1) + ATP + Hexadecenoate (n-C16:1) -> AMP + Phosphatidylglycerol (dihexadec-9-enoyl, n-C16:1) + Diphosphate  (cytosol)
   Genes: WP_049786308.1

65. Acyl-(acyl carrier protein):phosphate acyltransferase (C18:0) (ACPPAT180)
   H+ + Octadecanoyl-ACP (n-C18:0ACP) + Phosphate -> Acyl carrier protein + Octadecanoyl-phosphate (n-C18:0)  (cytosol)
   Genes: WP_013331752.1 and WP_013331755.1

66. Acyl-phosphate:glycerol-3-phosphate acyltransferase (C18:0) (APG3PAT180)
   Glycerol 3-phosphate + Octadecanoyl-phosphate (n-C18:0) -> 1-octadecanoyl-sn-glycerol 3-phosphate + H+ + Phosphate  (cytosol)
   Genes: WP_065241984.1

67. 1-octadecanoyl-sn-glycerol 3-phosphate O-acyltransferase (n-C18:0) (AGPAT180), EC 2.3.1.51
   1-octadecanoyl-sn-glycerol 3-phosphate + Octadecanoyl-ACP (n-C18:0ACP) -> Acyl carrier protein + 1,2-dioctadecanoyl-sn-glycerol 3-phosphate  (cytosol)

68. CDP-diacylglycerol synthetase (n-C18:0) (DASYN180), EC 2.7.7.41
   CTP + H+ + 1,2-dioctadecanoyl-sn-glycerol 3-phosphate -> CDP-1,2-dioctadecanoylglycerol + Diphosphate  (cytosol)
   Genes: WP_065241565.1

69. Phosphatidylglycerol synthase (n-C18:0) (PGSA180), EC 2.7.8.5
   CDP-1,2-dioctadecanoylglycerol + Glycerol 3-phosphate -> CMP + H+ + Phosphatidylglycerophosphate (dioctadecanoyl, n-C18:0)  (cytosol)
   Genes: WP_013332568.1

70. Phosphatidylglycerol phosphate phosphatase (n-C18:0) (PGPP180), EC 3.1.3.27
   H2O + Phosphatidylglycerophosphate (dioctadecanoyl, n-C18:0) -> Phosphatidylglycerol (dioctadecanoyl, n-C18:0) + Phosphate  (cytosol)
   Genes: WP_013333342.1 or WP_065240986.1

71. Phosphatidylserine syntase (n-C18:0) (PSSA180), EC 2.7.8.8
   CDP-1,2-dioctadecanoylglycerol + L-Serine -> CMP + H+ + Phosphatidylserine (dioctadecanoyl, n-C18:0)  (cytosol)
   Genes: WP_013331093.1

72. Phosphatidylserine decarboxylase (n-C18:0) (PSD180), EC 4.1.1.65
   H+ + Phosphatidylserine (dioctadecanoyl, n-C18:0) -> CO2 + Phosphatidylethanolamine (dioctadecanoyl, n-C18:0)  (cytosol)
   Genes: WP_065240933.1

73. Phosphatidate phosphatase (n-C18:0) (PAPA180)
   H2O + 1,2-dioctadecanoyl-sn-glycerol 3-phosphate -> 1,2-Diacyl-sn-glycerol (dioctadecanoyl, n-C18:0) + Phosphate  (cytosol)

74. Diacylglycerol kinase (n-C18:0) (DAGK180)
   1,2-Diacyl-sn-glycerol (dioctadecanoyl, n-C18:0) + ATP -> ADP + H+ + 1,2-dioctadecanoyl-sn-glycerol 3-phosphate  (cytosol)
   Genes: WP_013333733.1

75. Acylphosphatase (C18:0) (APH180)
   H2O + Octadecanoyl-phosphate (n-C18:0) -> 2 H+ + Octadecanoate (n-C18:0) + Phosphate  (cytosol)
   Genes: WP_013332309.1

76. 2-acyl-glycerophospho-ethanolamine acyltransferase (n-C18:0) (2AGPEAT180), EC 2.3.1.40
   2-Acyl-sn-glycero-3-phosphoethanolamine (n-C18:0) + ATP + Octadecanoate (n-C18:0) -> AMP + Phosphatidylethanolamine (dioctadecanoyl, n-C18:0) + Diphosphate  (cytosol)
   Genes: WP_049786308.1

77. 2-acyl-glycerophospho-glycerol acyltransferase (n-C18:0) (2AGPGAT180)
   2-Acyl-sn-glycero-3-phosphoglycerol (n-C18:0) + ATP + Octadecanoate (n-C18:0) -> AMP + Phosphatidylglycerol (dioctadecanoyl, n-C18:0) + Diphosphate  (cytosol)
   Genes: WP_049786308.1

78. Acyl-(acyl carrier protein):phosphate acyltransferase (C18:1) (ACPPAT181)
   H+ + Cis-octadec-11-enoyl-[acyl-carrier protein] (n-C18:1) + Phosphate -> Acyl carrier protein + Octadecanoyl-phosphate (n-C18:1)  (cytosol)
   Genes: WP_013331752.1 and WP_013331755.1

79. Acyl-phosphate:glycerol-3-phosphate acyltransferase (C18:1) (APG3PAT181)
   Glycerol 3-phosphate + Octadecanoyl-phosphate (n-C18:1) -> 1-octadec-11-enoyl-sn-glycerol 3-phosphate + H+ + Phosphate  (cytosol)
   Genes: WP_065241984.1

80. 1-octadec-7-enoyl-sn-glycerol 3-phosphate O-acyltransferase (n-C18:1) (AGPAT181), EC 2.3.1.51
   1-octadec-11-enoyl-sn-glycerol 3-phosphate + Cis-octadec-11-enoyl-[acyl-carrier protein] (n-C18:1) -> Acyl carrier protein + 1,2-dioctadec-11-enoyl-sn-glycerol 3-phosphate  (cytosol)

81. CDP-diacylglycerol synthetase (n-C18:1) (DASYN181), EC 2.7.7.41
   CTP + H+ + 1,2-dioctadec-11-enoyl-sn-glycerol 3-phosphate -> CDP-1,2-dioctadec-11-enoylglycerol + Diphosphate  (cytosol)
   Genes: WP_065241565.1

82. Phosphatidylglycerol synthase (n-C18:1) (PGSA181), EC 2.7.8.5
   CDP-1,2-dioctadec-11-enoylglycerol + Glycerol 3-phosphate -> CMP + H+ + Phosphatidylglycerophosphate (dioctadec-11-enoyl, n-C18:1)  (cytosol)
   Genes: WP_013332568.1

83. Phosphatidylglycerol phosphate phosphatase (n-C18:1) (PGPP181), EC 3.1.3.27
   H2O + Phosphatidylglycerophosphate (dioctadec-11-enoyl, n-C18:1) -> Phosphatidylglycerol (dioctadec-11-enoyl, n-C18:1) + Phosphate  (cytosol)
   Genes: WP_013333342.1 or WP_065240986.1

84. Phosphatidylserine syntase (n-C18:1) (PSSA181), EC 2.7.8.8
   CDP-1,2-dioctadec-11-enoylglycerol + L-Serine -> CMP + H+ + Phosphatidylserine (dioctadec-11-enoyl, n-C18:1)  (cytosol)
   Genes: WP_013331093.1

85. Phosphatidylserine decarboxylase (n-C18:1) (PSD181), EC 4.1.1.65
   H+ + Phosphatidylserine (dioctadec-11-enoyl, n-C18:1) -> CO2 + Phosphatidylethanolamine (dioctadec-11-enoyl, n-C18:1)  (cytosol)
   Genes: WP_065240933.1

86. Phosphatidate phosphatase (n-C18:1) (PAPA181)
   H2O + 1,2-dioctadec-11-enoyl-sn-glycerol 3-phosphate -> 1,2-Diacyl-sn-glycerol (dioctadec-11-enoyl, n-C18:1) + Phosphate  (cytosol)

87. Diacylglycerol kinase (n-C18:1) (DAGK181)
   1,2-Diacyl-sn-glycerol (dioctadec-11-enoyl, n-C18:1) + ATP -> ADP + H+ + 1,2-dioctadec-11-enoyl-sn-glycerol 3-phosphate  (cytosol)
   Genes: WP_013333733.1

88. Acylphosphatase (C18:1) (APH181)
   H2O + Octadecanoyl-phosphate (n-C18:1) -> 2 H+ + Octadecenoate (n-C18:1) + Phosphate  (cytosol)
   Genes: WP_013332309.1

89. 2-acyl-glycerophospho-ethanolamine acyltransferase (n-C18:1) (2AGPEAT181)
   2-Acyl-sn-glycero-3-phosphoethanolamine (n-C18:1) + ATP + Octadecenoate (n-C18:1) -> AMP + Phosphatidylethanolamine (dioctadec-11-enoyl, n-C18:1) + Diphosphate  (cytosol)
   Genes: WP_049786308.1